RNA processing > organelle machinery > RNA modification > C-to-U RNA editing > PPR-type RNA editing factor activities > RNA editing factor (ECD1)
Allium sativum, MapMan bin assignment (PLAZA 5.0)

Identifier: 16.11.3.3.4.55
Parent bin: RNA processing > organelle machinery > RNA modification > C-to-U RNA editing > PPR-type RNA editing factor activities

Genes assigned to this bin (1):
- Asa7G07094
